Tetrahydrofolate interconversion in Phytohabitans rumicis

Class: One-carbon metabolism. Proteins placed by automatic annotation (unreviewed entries).

Member: glycine hydroxymethyltransferase (EC 2.1.2.1). Genes: glyA_2 (Prum_030040, A0A6V8KWA2), glyA_1 (Prum_028360, A0A6V8KZD9)
  (6R)-5,10-methylene-5,6,7,8-tetrahydrofolate + glycine + H2O = (6S)-5,6,7,8-tetrahydrofolate + L-serine [RHEA:15481]
Member: methylenetetrahydrofolate reductase (NADH) (EC 1.5.1.54); methylenetetrahydrofolate reductase [NAD(P)H] (EC 1.5.1.20). Genes: Prum_022960 (A0A6V8KXU3)
  (6S)-5-methyl-5,6,7,8-tetrahydrofolate + NAD(+) = (6R)-5,10-methylene-5,6,7,8-tetrahydrofolate + NADH + H(+) [RHEA:19821]
Member: methylenetetrahydrofolate dehydrogenase (NADP(+)) (EC 1.5.1.5); methenyltetrahydrofolate cyclohydrolase (EC 3.5.4.9). Genes: folD (Prum_033220, A0A6V8L2A6)
  (6R)-5,10-methylene-5,6,7,8-tetrahydrofolate + NADP(+) = (6R)-5,10-methenyltetrahydrofolate + NADPH [RHEA:22812]
  (6R)-5,10-methenyltetrahydrofolate + H2O = (6R)-10-formyltetrahydrofolate + H(+) [RHEA:23700]
